Protein glycosylation in Streptomyces lasalocidi

Class: Protein modification. Proteins placed by automatic annotation (unreviewed entries).

Other members. Genes: E4U91_14635 (A0A4V6AVU6)
